Pathway: Necroptosis - Cuculus canorus (common cuckoo)
KEGG pathway cuca04217
Organism: Cuculus canorus (common cuckoo) (Eukaryotes > Animals > Birds > other Neoaves)
The steps and any description are KEGG's general ones. This genome's genes are matched to them by orthology.
Only part of this genome's gene assignments is listed here.
Class: Cellular Processes > Cell growth and death

Necroptosis is a programmed form of necrosis. It can be initiated by different stimuli, such as tumor necrosis factor (TNF), TNF-related apoptosis-inducing ligand (TRAIL), Fas ligand (FasL), interferon (IFN), LPS, viral DNA or RNA, DNA-damage agent and requires the kinase activity of receptor-interacting protein 1 (RIPK1) and RIPK3. Its execution involves ROS generation, calcium overload, the opening of the mitochondrial permeability transition pore, mitochondrial fission, inflammatory response and chromatinolysis. Necroptosis participates in many pathogenesis of diseases, including neurological diseases, retinal disorders, acute kidney injury, inflammatory diseases and microbial infections.

[Interactions and regulation (reference wiring, genes placed by orthology)]
CYBB activates CAMK2D group (CAMK2D, CAMK2A, CAMK2B, CAMK2G).
CAMK2D group indirectly activates the complex of SLC25A4/SLC25A6/SLC25A5 + VDAC1/VDAC2/VDAC3 + PPID.
TNFSF10 activates 104068597 [TNFRSF10A_B].
104068597 [TNFRSF10A_B] activates RIPK1.
TNFRSF1A activates TRADD.
TRADD binds TRAF2/TRAF5 and RIPK1.
TRAF2/TRAF5 binds BIRC2/XIAP.
BIRC2/XIAP inhibits RIPK1 by ubiquitination.
SPATA2 activates CYLD/104063946 [CYLD].
CYLD/104063946 [CYLD] activates RIPK1.
FADD binds 104058292 [CASP8]/104058293 [CASP8].
104058292 [CASP8]/104058293 [CASP8] inhibits CYLD/104063946 [CYLD] and RIPK1.
CFLAR inhibits 104058292 [CASP8]/104058293 [CASP8].
The complex of VDAC1/VDAC2/VDAC3 + PPID binds SLC25A4/SLC25A6/SLC25A5.
FASLG activates FAS.
IFNG/104063167 [IFNA]/128850512 [IFNB] activates IFNAR1 group (IFNAR1, IFNAR2, IFNGR1, IFNGR2).
IFNAR1 group activates JAK1 group (JAK1, JAK2, JAK3, TYK2).
JAK1 group activates STAT1 group (STAT1, STAT3, STAT4, STAT6, 104054405 [STAT5B]).
STAT1 group induces expression of EIF2AK2 and RIPK1.
RIPK1 indirectly inhibits SLC25A4/SLC25A6/SLC25A5.
EIF2AK2 activates RIPK1.
USP21 activates RIPK1.
SQSTM1 activates RIPK1.
HSP90AA1 activates RIPK1.
Calcium cation activates PLA2G4A group (PLA2G4A, PLA2G4F, 104067316 [PLA2G4], 104067320 [PLA2G4], 104067321 [PLA2G4], 104067363 [PLA2G4], 104067367 [PLA2G4], 104067368 [PLA2G4]) and CAPN11/CAPN1/CAPN2.
MAPK10/MAPK9/MAPK8 indirectly inhibits FTH1.
PARP1 activates Calcium cation.
CAPN11/CAPN1/CAPN2 activates BID.
BID activates BAX.
BAX activates AIFM1.
TLR3 activates TICAM1.
BCL2 inhibits BAX.
HSP90AA1 activates MLKL.
MLKL activates PGAM5.
PGAM5 activates DNM1L by dephosphorylation.
104054740 [H2A]/104057281 [H2A] binds the complex of AIFM1 + 104057928 [PPIA].
CHMP2A group (CHMP2A, CHMP2B, CHMP3, CHMP4B, CHMP4C, CHMP6, VPS4A, VPS4B, CHMP1B, CHMP1A, CHMP5, CHMP7) binds MLKL.
MLKL activates TRPM7.
104060329 [CASP1] activates 104057926 [IL1B].

[Genes]
GLUD1 (104065080): glutamate dehydrogenase 1, mitochondrial [K00261; EC 1.4.1.3]
128853617: LOW QUALITY PROTEIN: glutamate dehydrogenase 1, mitochondrial-like [K00261; EC 1.4.1.3]
FTH1 (104062430): ferritin heavy chain [K00522; EC 1.16.3.1]
PYGL (104057419): glycogen phosphorylase, liver form [K00688; EC 2.4.1.1]
PYGB (104060695): glycogen phosphorylase, brain form [K00688; EC 2.4.1.1]
PYGM (128849881): glycogen phosphorylase, muscle form [K00688; EC 2.4.1.1]
CAPN11 (104057657): calpain-11 [K01367; EC 3.4.22.52]
CAPN1 (104058082): calpain-1 catalytic subunit [K01367; EC 3.4.22.52]
104060329: caspase-1 isoform X2 [K01370; EC 3.4.22.36]
104055876: glutamine synthetase [K01915; EC 6.3.1.2]
GLUL (104058145): glutamine synthetase isoform X1 [K01915; EC 6.3.1.2]
BAX (128849786): apoptosis regulator BAX [K02159]
BCL2 (104066731): apoptosis regulator Bcl-2 [K02161]
FADD (104062504): FAS-associated death domain protein [K02373]
RIPK1 (104066820): receptor-interacting serine/threonine-protein kinase 1 isoform X1 [K02861; EC 2.7.11.1]
TNFRSF1A (104055867): tumor necrosis factor receptor superfamily member 1A [K03158]
TRADD (104055934): tumor necrosis factor receptor type 1-associated DEATH domain protein [K03171]
TRAF2 (104059100): TNF receptor-associated factor 2 isoform X1 [K03173; EC 2.3.2.27]
104057928: peptidyl-prolyl cis-trans isomerase A [K03767; EC 5.2.1.8]
CAPN2 (104067050): calpain-2 catalytic subunit [K03853; EC 3.4.22.53]
HSP90AA1 (104057736): molecular chaperone HtpG [K04079]
FASLG (104058367): tumor necrosis factor ligand superfamily member 6 [K04389]
FAS (104067957): tumor necrosis factor receptor superfamily member 6 isoform X1 [K04390]
104058292: caspase-8 [K04398; EC 3.4.22.61]
104058293: caspase-8-like isoform X1 [K04398; EC 3.4.22.61]
MAPK10 (104058532): mitogen-activated protein kinase 10 isoform X2 [K04440; EC 2.7.11.24]
MAPK9 (104059310): mitogen-activated protein kinase 9 isoform X1 [K04440; EC 2.7.11.24]
MAPK8 (104067885): mitogen-activated protein kinase 8 isoform X1 [K04440; EC 2.7.11.24]
JAK2 (104063031): tyrosine-protein kinase JAK2 isoform X1 [K04447; EC 2.7.10.2]
CAMK2D (104059107): calcium/calmodulin-dependent protein kinase type II subunit delta isoform X1 [K04515; EC 2.7.11.17]
CAMK2A (104059500): calcium/calmodulin-dependent protein kinase type II subunit alpha isoform X1 [K04515; EC 2.7.11.17]
CAMK2B (104067000): calcium/calmodulin-dependent protein kinase type II subunit beta isoform X1 [K04515; EC 2.7.11.17]
CAMK2G (104067924): calcium/calmodulin-dependent protein kinase type II subunit gamma isoform X1 [K04515; EC 2.7.11.17]
104057926: interleukin 1 beta [K04519]
IFNG (104061369): interferon gamma [K04687]
STAT3 (104054404): signal transducer and activator of transcription 3 isoform X1 [K04692]
TNFSF10 (104063347): tumor necrosis factor ligand superfamily member 10 isoform X1 [K04721]
104068597: tumor necrosis factor receptor superfamily member 10A [K04722]
CFLAR (104058295): CASP8 and FADD-like apoptosis regulator [K04724]
XIAP (104068501): E3 ubiquitin-protein ligase XIAP isoform X1 [K04725; EC 2.3.2.27]
BID (104055918): BH3 interacting domain death agonist [K04726]
AIFM1 (104060509): apoptosis-inducing factor 1 [K04727; EC 1.-.-.-]
TRPM7 (104055742): transient receptor potential cation channel subfamily M member 7 [K04982; EC 2.7.11.1]
IFNAR1 (104064790): interferon alpha/beta receptor 1 isoform X1 [K05130]
IFNAR2 (104064760): interferon alpha/beta receptor 2 isoform X1 [K05131]
IFNGR1 (104056256): interferon gamma receptor 1 [K05132]
IFNGR2 (104064789): interferon gamma receptor 2 [K05133]
TLR3 (104063479): toll-like receptor 3 isoform X1 [K05401]
104063167: interferon alpha [K05414]
128850512: interferon beta [K05415]
TICAM1 (104060978): toll-like receptor adapter molecule 1 [K05842]
VDAC1 (104060671): voltage-dependent anion channel protein 1 [K05862]
SLC25A4 (104063501): solute carrier family 25 (mitochondrial adenine nucleotide translocator), member 4/5/6/31 [K05863]
SLC25A6 (104063744): solute carrier family 25 (mitochondrial adenine nucleotide translocator), member 4/5/6/31 [K05863]
SLC25A5 (104064051): solute carrier family 25 (mitochondrial adenine nucleotide translocator), member 4/5/6/31 [K05863]
PPID (104057134): peptidyl-prolyl cis-trans isomerase D [K05864; EC 5.2.1.8]
104063946: ubiquitin carboxyl-terminal hydrolase CYLD [K08601; EC 3.4.19.12]
CYLD (104068346): ubiquitin carboxyl-terminal hydrolase CYLD isoform X1 [K08601; EC 3.4.19.12]
MLKL (104067261): mixed lineage kinase domain-like protein [K08849; EC 2.7.11.1]
TRAF5 (104058023): TNF receptor-associated factor 5 [K09849]
TLR4 (104066770): toll-like receptor 4 [K10160]
HMGB1 (104064171): high mobility group protein B1 [K10802]
JAK1 (104066560): tyrosine-protein kinase JAK1 [K11217; EC 2.7.10.2]
JAK3 (104065805): tyrosine-protein kinase JAK3 isoform X1 [K11218; EC 2.7.10.2]
TYK2 (104063524): LOW QUALITY PROTEIN: non-receptor tyrosine-protein kinase TYK2 [K11219; EC 2.7.10.2]
STAT1 (104058327): signal transducer and activator of transcription 1-alpha/beta isoform X1 [K11220]
STAT4 (104058326): signal transducer and activator of transcription 4 [K11222]
104054405: signal transducer and activator of transcription 5B isoform X1 [K11224]
STAT6 (104057938): signal transducer and activator of transcription 6 isoform X1 [K11225]
104054740: core histone macro-H2A.2 [K11251]
104057281: histone H2A-IV [K11251]
TNFAIP3 (104056240): tumor necrosis factor alpha-induced protein 3 [K11859; EC 3.4.19.12]
CHMP2A (104060467): charged multivesicular body protein 2A [K12191]
CHMP2B (104056028): charged multivesicular body protein 2B [K12192]
CHMP3 (104054920): charged multivesicular body protein 3 [K12193]
CHMP4B (104063223): charged multivesicular body protein 4A/B [K12194]
CHMP6 (104059470): charged multivesicular body protein 6 [K12195]
VPS4A (104054989): vacuolar protein-sorting-associated protein 4 [K12196]
VPS4B (104066909): vacuolar protein-sorting-associated protein 4 [K12196]
CHMP1B (104054320): charged multivesicular body protein 1 [K12197]
CHMP1A (104061276): charged multivesicular body protein 1 [K12197]
CHMP5 (104061128): charged multivesicular body protein 5 [K12198]
SQSTM1 (104059415): sequestosome 1 [K14381]
VDAC2 (104067934): voltage-dependent anion channel protein 2 [K15040]
VDAC3 (104068533): voltage-dependent anion channel protein 3 [K15041]
CHMP7 (104068598): charged multivesicular body protein 7 [K15053]
PGAM5 (104054697): serine/threonine-protein phosphatase PGAM5, mitochondrial isoform X1 [K15637; EC 3.1.3.16]
BIRC2 (104054981): baculoviral IAP repeat-containing protein 2/3 [K16060]
EIF2AK2 (104057918): interferon-induced, double-stranded RNA-activated protein kinase isoform X1 [K16195; EC 2.7.11.1]
PLA2G4A (104063273): cytosolic phospholipase A2 isoform X1 [K16342; EC 3.1.1.4]
104067316: cytosolic phospholipase A2 beta isoform X1 [K16342; EC 3.1.1.4]
104067320: cytosolic phospholipase A2 epsilon [K16342; EC 3.1.1.4]
104067321: cytosolic phospholipase A2 epsilon [K16342; EC 3.1.1.4]
PLA2G4F (104067322): cytosolic phospholipase A2 zeta isoform X1 [K16342; EC 3.1.1.4]
104067363: cytosolic phospholipase A2 epsilon-like isoform X1 [K16342; EC 3.1.1.4]
104067367: cytosolic phospholipase A2 epsilon isoform X1 [K16342; EC 3.1.1.4]
104067368: cytosolic phospholipase A2 epsilon [K16342; EC 3.1.1.4]
DNM1L (104056346): dynamin-1-like protein isoform X1 [K17065; EC 3.6.5.5]
SPATA2 (104057386): spermatogenesis-associated protein 2 [K17595]
CYBB (104057240): cytochrome b-245 heavy chain [K21421; EC 1.-.-.-]
USP21 (104063673): ubiquitin carboxyl-terminal hydrolase 21 isoform X1 [K21634; EC 3.4.19.12]
PARP1 (104067040): poly [ADP-ribose] polymerase 1 isoform X1 [K24070; EC 2.4.2.30]
CHMP4C (104068121): charged multivesicular body protein 4C [K24782]
